One subsystem of Lelliottia_amnigena_S30_bc30__testmultiplegenomes_RAST_fbamodel_SEED_model (TheMEMOLab/SalmonMicrobialGenomeAtlas_SMGA), a genome-scale metabolic model of Lelliottia amnigena: 4 reactions and 8 genes.
The model file names no subsystems; reactions are grouped by the subsystem or pathway that their identifiers have in BiGG, VMH, KEGG or MetaCyc, so a group may be only a fragment of its pathway.

1. thiosulfate:cyanide sulfurtranserase, EC 2.8.1.1
   HCN + H2S2O3 <-> H+ + Sulfite + Thiocyanate  (cytosol_0)
   Genes: Lelliottia_amnigena_S30_bc30__testmultiplegenomes.RAST.CDS.388 or Lelliottia_amnigena_S30_bc30__testmultiplegenomes.RAST.CDS.2497

2. hydrogen-sulfide:NADP+ oxidoreductase, EC 1.8.1.2, 1.8.2.2
   3 NADPH + 3 H+ + Sulfite -> 3 H2O + 3 NADP + H2S  (cytosol_0)
   Genes: Lelliottia_amnigena_S30_bc30__testmultiplegenomes.RAST.CDS.3159 and Lelliottia_amnigena_S30_bc30__testmultiplegenomes.RAST.CDS.3158

3. adenosine 3 5 bisphosphate sulfite oxidized thioredoxin oxidoreductase 3 phosphoadenosine 5 phosphosulfate forming, EC 1.8.4.8
   3-phosphoadenylylsulfate + trdrd -> Adenosine 3-5-bisphosphate + H+ + Sulfite + trdox  (cytosol_0)
   Genes: Lelliottia_amnigena_S30_bc30__testmultiplegenomes.RAST.CDS.3160 or Lelliottia_amnigena_S30_bc30__testmultiplegenomes.RAST.CDS.2306

4. FMNH2-dependent monooxygenase (methanesulfonate), EC 1.14.14.34
   O2 + FMNH2 + methanesulfonate -> H2O + FMN + Formaldehyde + H+ + Sulfite  (cytosol_0)
   Genes: Lelliottia_amnigena_S30_bc30__testmultiplegenomes.RAST.CDS.642 or Lelliottia_amnigena_S30_bc30__testmultiplegenomes.RAST.CDS.643

Genes: Lelliottia_amnigena_S30_bc30__testmultiplegenomes.RAST.CDS.3159, Lelliottia_amnigena_S30_bc30__testmultiplegenomes.RAST.CDS.3158, Lelliottia_amnigena_S30_bc30__testmultiplegenomes.RAST.CDS.388, Lelliottia_amnigena_S30_bc30__testmultiplegenomes.RAST.CDS.2497, Lelliottia_amnigena_S30_bc30__testmultiplegenomes.RAST.CDS.3160, Lelliottia_amnigena_S30_bc30__testmultiplegenomes.RAST.CDS.2306, Lelliottia_amnigena_S30_bc30__testmultiplegenomes.RAST.CDS.642, Lelliottia_amnigena_S30_bc30__testmultiplegenomes.RAST.CDS.643

Subsystem: Sulfur metabolism